Pathway: Fanconi anemia pathway - Leishmania mexicana
KEGG pathway lmi03460
Organism: Leishmania mexicana (Eukaryotes > Protists > Euglenozoa > Kinetoplasts)
Genes are placed on KEGG's reference pathway by orthology. The organism may not use every step.
Only part of this genome's gene assignments is listed here.
Class: Genetic Information Processing > Replication and repair

The Fanconi anemia pathway is required for the efficient repair of damaged DNA, especially interstrand cross-links (ICLs). DNA ICL is directly recognized by FANCM and associated proteins, that recruit the FA core complex. The FA core complex monoubiquitinates FANCD2 and FANCI. The monoubiquitinated FANCD2/FANCI becomes an active form and interacts with a series of DNA repair proteins and facilitates downstream repair pathways. Fanconi anemia is caused by mutations in one of at least 13 FA genes and is characterized by congenital growth abnormalities, bone marrow failure and cancer predisposition.

## Interactions and regulation (reference wiring, genes placed by orthology)
Key: -> activation, -| inhibition, => induced expression, =| repressed expression, --- binding, -+- dissociation, ..> indirect effect, -/- lost interaction, ... state change.
the complex of LMXM_24_1530 [BLM] + LMXM_28_1780 [TOP3]/LMXM_36_3200 [TOP3] --- LMXM_28_1820 [RFA1]/LMXM_15_0270 [RFA2]

## Genes
LMXM_23_1330: putative DNA polymerase zeta catalytic subunit [K02350; EC 2.7.7.7]
LMXM_28_1780: putative DNA topoisomerase III [K03165; EC 5.6.2.1]
LMXM_36_3200: putative DNA topoisomerase III [K03165; EC 5.6.2.1]
LMXM_21_0620: putative DNA polymerase eta [K03509; EC 2.7.7.7]
LmxM_21_0630_1: hypothetical protein [K03509; EC 2.7.7.7]
LMXM_28_1420: putative DNA polymerase IV [K03511; EC 2.7.7.7]
LMXM_28_1430: putative DNA polymerase kappa [K03511; EC 2.7.7.7]
LMXM_28_0550: putative RAD51 protein [K04482]
LMXM_28_1820: putative replication factor A, 51kDa subunit [K07466]
LMXM_24_1420: putative mismatch repair protein [K08734]
LMXM_15_0270: putative replication Factor A 28 kDa subunit [K10739]
LMXM_08_0140: putative DNA repair protein [K10848; EC 3.1.-.-]
LMXM_34_1660: mismatch repair protein [K10858]
LMXM_24_1530: putative ATP-dependent DEAD/H DNA helicase recQ [K10901; EC 5.6.2.4]
LMXM_34_0870: hypothetical protein [K11137]
LMXM_25_1330: hypothetical protein [K15078; EC 3.6.1.-]
